# Cell cycle organisation > cytokinesis > phragmoplast disassembly > Katanin ATP-dependent microtubule severing complex > regulatory component

Organism: Fragaria vesca
Source: MapMan bin assignment (PLAZA 5.0)

Genes assigned to this bin (2):
- FvH4_3g04490
- FvH4_4g37370

Identifier: 13.4.4.2.2
Parent bin: Cell cycle organisation > cytokinesis > phragmoplast disassembly > Katanin ATP-dependent microtubule severing complex
